Pyridoxal 5'-phosphate salvage in Echinostoma caproni

Class: Cofactor metabolism. Proteins placed by automatic annotation (unreviewed entries).

Other members. Genes: ECPE_LOCUS1102 (A0A183A2B8), ECPE_LOCUS18059 (A0A183BFS4)
